N(7)-methylguanine-tRNA biosynthesis in Roseburia faecis

Class: tRNA modification. Proteins placed by automatic annotation (unreviewed entries).

Member: tRNA (guanine(46)-N(7))-methyltransferase (EC 2.1.1.33). Genes: trmB (M72_19011, A0A0M6W8U3)
  guanosine(46) in tRNA + S-adenosyl-L-methionine = N(7)-methylguanosine(46) in tRNA + S-adenosyl-L-homocysteine [RHEA:42708]
